# Photosynthesis > photophosphorylation > cytochrome b6/f complex > assembly > assembly factor (DAC)

Organism: Helianthus annuus
Source: MapMan bin assignment (PLAZA 5.0)

Genes assigned to this bin (1):
- HanXRQChr15g0486591

Identifier: 1.1.2.9.6
Parent bin: Photosynthesis > photophosphorylation > cytochrome b6/f complex > assembly
